Organism: Azospirillum thermophilum. Proteins placed by automatic annotation (unreviewed entries).

Sub-pathway: pyridoxine 5'-phosphate from D-erythrose 4-phosphate
Step 4 of 5: 4-hydroxythreonine-4-phosphate dehydrogenase (EC 1.1.1.262). Genes: pdxA (DEW08_23660, A0A2S2CWY1)
  4-(phosphooxy)-L-threonine + NAD(+) = 3-amino-2-oxopropyl phosphate + CO2 + NADH [RHEA:32275]
Step 5 of 5: pyridoxine 5'-phosphate synthase (EC 2.6.99.2). Genes: pdxJ (DEW08_23690, A0A2S2CX48)
  3-amino-2-oxopropyl phosphate + 1-deoxy-D-xylulose 5-phosphate = pyridoxine 5'-phosphate + phosphate + 2 H2O + H(+) [RHEA:15265]

Pathway: pyridoxine 5'-phosphate biosynthesis (cofactor biosynthesis) in Azospirillum thermophilum.
